Target: Ppm1d
Organism: Mus musculus (translated from human by orthology)
Evidence: text mining, prediction, high-throughput screens or automatic expansion of pathway diagrams; not curated as such by hand
Identifier: Q9QZ67
Protein name: Protein phosphatase 1D

Text-mined or predicted regulation:
1. Esr1 (Estrogen receptor) induces transcription of Ppm1d [ExTRI, PAZAR, DoRothEA confidence D; PMID 16352595, 19435816]
2. Ddit3 (DDIT3 upstream open reading frame protein) induces transcription of Ppm1d [ExTRI; PMID 23514618]
3. Ddit3 (DNA damage-inducible transcript 3 protein) induces transcription of Ppm1d [ExTRI; PMID 23514618]
4. Ncoa1 (Nuclear receptor coactivator 1) induces transcription of Ppm1d [ExTRI, ReMap, DoRothEA confidence D; PMID 16352595]
5. Ncor2 induces transcription of Ppm1d [ExTRI; PMID 23690919]
6. Nr4a1 (Nuclear receptor subfamily 4 group A member 1) induces transcription of Ppm1d [ExTRI; PMID 16352595]
7. Transcription factors without a cited paper, each regulates transcription of Ppm1d: Batf, Bcl11a, Ep300, Irf4, Mef2a [ENCODE-distal]; Cebpa, E2f4, Egr1, Epas1, Ets1, Fos, Foxa1, Gata2, Gata3, Hnf4a, Mitf, Spi1, Stat1, Tfap2c [PAZAR, DoRothEA confidence D]; Ctcf, Znf263 [ENCODE-proximal, PAZAR, DoRothEA confidence D]; E2f1, Myc [ENCODE-proximal]; Hbp1 [ARACNe-GTEx, ReMap, DoRothEA confidence C]; Kmt2a, Ncoa2, Ncoa3, Nfya, Nfyb, Tgif2, Zbtb33 [ReMap, DoRothEA confidence D]; Nr5a2 [JASPAR, ReMap, DoRothEA confidence C]